Cell Envelope Biosynthesis in Corynebacterium pseudotuberculosis C231
Subsystem of EMBL GEMs Corynebacterium pseudotuberculosis C231, a genome-scale metabolic model of Corynebacterium pseudotuberculosis C231. It holds 59 reactions and 27 genes.
The model file names no subsystems; reactions are grouped by the subsystem or pathway that their identifiers have in BiGG, VMH, KEGG or MetaCyc, so a group may be only a fragment of its pathway.

- 2 D-Alanine + ATP ⇌ ADP + D-Alanyl-D-alanine + H+ + Phosphate in the cytosol. D-alanine-D-alanine ligase (reversible) (EC 6.3.2.4), encoded by WP_013241771.1 or CpATCC19410_RS06205.
- D-Alanyl-D-alanine + ATP + UDP-N-acetylmuramoyl-L-alanyl-D-gamma-glutamyl-meso-2,6-diaminopimelate → ADP + H+ + Phosphate + UDP-N-acetylmuramoyl-L-alanyl-D-glutamyl-meso-2,6-diaminopimeloyl-D-alanyl-D-alanine in the cytosol. UDP-N-acetylmuramoyl-L-alanyl-D-glutamyl-meso-2,6-diaminopimeloyl-D-alanyl-D-alanine synthetase (EC 6.3.2.10), encoded by CpATCC19410_RS06175.
- Undecaprenyl phosphate + UDP-N-acetylmuramoyl-L-alanyl-D-glutamyl-meso-2,6-diaminopimeloyl-D-alanyl-D-alanine → Undecaprenyl-diphospho-N-acetylmuramoyl-L-alanyl-D-glutamyl-meso-2,6-diaminopimeloyl-D-alanyl-D-alanine + UMP in the cytosol. Phospho-N-acetylmuramoyl-pentapeptide-transferase (meso-2,6-diaminopimelate) (EC 2.7.8.13), encoded by mraY.
- UDP-N-acetyl-D-glucosamine + Undecaprenyl-diphospho-N-acetylmuramoyl-L-alanyl-D-glutamyl-meso-2,6-diaminopimeloyl-D-alanyl-D-alanine → H+ + Undecaprenyl-diphospho-N-acetylmuramoyl-(N-acetylglucosamine)-L-ala-D-glu-meso-2,6-diaminopimeloyl-D-ala-D-ala + UDP in the cytosol. UDP-N-acetylglucosamine-N-acetylmuramyl-(pentapeptide)pyrophosphoryl-undecaprenol N-acetylglucosamine transferase (EC 2.4.1.227), encoded by murG.
- ATP [cytosol] + Coenzyme A [cytosol] + Decanoate (n-C10:0) [periplasm] + H+ [periplasm] → AMP [cytosol] + Decanoyl-CoA (n-C10:0CoA) [cytosol] + H+ [cytosol] + Diphosphate [cytosol]. Fatty-acid-CoA ligase (decanoate transport via vectoral Co-A coupling), encoded by CpATCC19410_RS01200 or CpATCC19410_RS09020.
- Decanoyl-CoA (n-C10:0CoA) + H2O → Coenzyme A + Decanoate (n-C10:0) + H+ in the cytosol. Fatty-acid-CoA thioesterase (decanoate) (EC 3.1.2.2), no gene assigned.
- ATP [cytosol] + Coenzyme A [cytosol] + Dodecanoate (n-C12:0) [periplasm] + H+ [periplasm] → AMP [cytosol] + Dodecanoyl-CoA (n-C12:0CoA) [cytosol] + H+ [cytosol] + Diphosphate [cytosol]. Fatty-acid-CoA ligase (dodecanoate transport via vectoral Co-A coupling), encoded by CpATCC19410_RS01200 or CpATCC19410_RS09020.
- Dodecanoyl-CoA (n-C12:0CoA) + H2O → Coenzyme A + Dodecanoate (n-C12:0) + H+ in the cytosol. Fatty-acid-CoA thioesterase (dodecanoate) (EC 3.1.2.2), no gene assigned.
- ATP [cytosol] + Coenzyme A [cytosol] + H+ [periplasm] + Tetradecanoate (n-C14:0) [periplasm] → AMP [cytosol] + H+ [cytosol] + Diphosphate [cytosol] + Tetradecanoyl-CoA (n-C14:0CoA) [cytosol]. Fatty-acid-CoA ligase (tetradecanoate transport via vectoral Co-A coupling), encoded by CpATCC19410_RS01200 or CpATCC19410_RS09020.
- H2O + Tetradecanoyl-CoA (n-C14:0CoA) → Coenzyme A + H+ + Tetradecanoate (n-C14:0) in the cytosol. Fatty-acid-CoA thioesterase (tetradecanoate) (EC 3.1.2.2), no gene assigned.
- ATP [cytosol] + Coenzyme A [cytosol] + H+ [periplasm] + Tetradecenoate (n-C14:1) [periplasm] → AMP [cytosol] + H+ [cytosol] + Diphosphate [cytosol] + Tetradecenoyl-CoA (n-C14:1CoA) [cytosol]. Fatty-acid-CoA ligase (tetradecenoate transport via vectoral Co-A coupling), encoded by CpATCC19410_RS01200 or CpATCC19410_RS09020.
- H2O + Tetradecenoyl-CoA (n-C14:1CoA) → Coenzyme A + H+ + Tetradecenoate (n-C14:1) in the cytosol. Fatty-acid-CoA thioesterase (tetradecenoate), no gene assigned.
- ATP [cytosol] + Coenzyme A [cytosol] + H+ [periplasm] + Hexadecanoate (n-C16:0) [periplasm] → AMP [cytosol] + H+ [cytosol] + Palmitoyl-CoA (n-C16:0CoA) [cytosol] + Diphosphate [cytosol]. Fatty-acid-CoA ligase (hexadecanoate transport via vectoral Co-A coupling), encoded by CpATCC19410_RS01200 or CpATCC19410_RS09020.
- H2O + Palmitoyl-CoA (n-C16:0CoA) → Coenzyme A + H+ + Hexadecanoate (n-C16:0) in the cytosol. Fatty-acid-CoA thioesterase (hexadecanoate) (EC 3.1.2.22), no gene assigned.
- Acyl carrier protein + ATP + Hexadecanoate (n-C16:0) → AMP + Palmitoyl-ACP (n-C16:0ACP) + Diphosphate in the cytosol. Acyl-[acyl-carrier-protein] synthetase  (n-C16:0) (EC 6.2.1.20), no gene assigned.
- ATP [cytosol] + Coenzyme A [cytosol] + H+ [periplasm] + Hexadecenoate (n-C16:1) [periplasm] → AMP [cytosol] + H+ [cytosol] + Hexadecenoyl-CoA (n-C16:1CoA) [cytosol] + Diphosphate [cytosol]. Fatty-acid-CoA ligase (hexadecenoate transport via vectoral Co-A coupling), encoded by CpATCC19410_RS01200 or CpATCC19410_RS09020.
- H2O + Hexadecenoyl-CoA (n-C16:1CoA) → Coenzyme A + H+ + Hexadecenoate (n-C16:1) in the cytosol. Fatty-acid-CoA thioesterase (hexadecenoate), no gene assigned.
- ATP [cytosol] + Coenzyme A [cytosol] + H+ [periplasm] + Octadecanoate (n-C18:0) [periplasm] → AMP [cytosol] + H+ [cytosol] + Diphosphate [cytosol] + Stearoyl-CoA (n-C18:0CoA) [cytosol]. Fatty-acid-CoA ligase (octadecanoate transport via vectoral Co-A coupling), encoded by CpATCC19410_RS01200 or CpATCC19410_RS09020.
- H2O + Stearoyl-CoA (n-C18:0CoA) → Coenzyme A + H+ + Octadecanoate (n-C18:0) in the cytosol. Fatty-acid-CoA thioesterase (octadecanoate) (EC 3.1.2.2), no gene assigned.
- Acyl carrier protein + ATP + Octadecanoate (n-C18:0) → AMP + Octadecanoyl-ACP (n-C18:0ACP) + Diphosphate in the cytosol. Acyl-[acyl-carrier-protein] synthetase  (n-C18:0) (EC 6.2.1.20), no gene assigned.
- ATP [cytosol] + Coenzyme A [cytosol] + H+ [periplasm] + Octadecenoate (n-C18:1) [periplasm] → AMP [cytosol] + H+ [cytosol] + Octadecenoyl-CoA (n-C18:1CoA) [cytosol] + Diphosphate [cytosol]. Fatty-acid-CoA ligase (octadecenoate transport via vectoral Co-A coupling), encoded by CpATCC19410_RS01200 or CpATCC19410_RS09020.
- H2O + Octadecenoyl-CoA (n-C18:1CoA) → Coenzyme A + H+ + Octadecenoate (n-C18:1) in the cytosol. Fatty-acid-CoA thioesterase (octadecenoate), no gene assigned.
- ATP [cytosol] + Coenzyme A [cytosol] + H+ [periplasm] + Hexanoate (n-C6:0) [periplasm] → AMP [cytosol] + H+ [cytosol] + Hexanoyl-CoA (n-C6:0CoA) [cytosol] + Diphosphate [cytosol]. Fatty-acid-CoA ligase (hexanoate transport via vectoral Co-A coupling), encoded by CpATCC19410_RS01200 or CpATCC19410_RS09020.
- H2O + Hexanoyl-CoA (n-C6:0CoA) → Coenzyme A + H+ + Hexanoate (n-C6:0) in the cytosol. Fatty-acid-CoA thioesterase (hexanoate), no gene assigned.
- ATP [cytosol] + Coenzyme A [cytosol] + H+ [periplasm] + Octanoate (n-C8:0) [periplasm] → AMP [cytosol] + H+ [cytosol] + Octanoyl-CoA (n-C8:0CoA) [cytosol] + Diphosphate [cytosol]. Fatty-acid-CoA ligase (octanoate transport via vectoral Co-A coupling), encoded by CpATCC19410_RS01200 or CpATCC19410_RS09020.
- H2O + Octanoyl-CoA (n-C8:0CoA) → Coenzyme A + H+ + Octanoate (n-C8:0) in the cytosol. Fatty-acid-CoA thioesterase (octanoate), no gene assigned.
- Acyl carrier protein + ATP + Octanoate (n-C8:0) → AMP + Octanoyl-ACP (n-C8:0ACP) + Diphosphate in the cytosol. Acyl-[acyl-carrier-protein] synthetase  (n-C8:0) (EC 6.2.1.), no gene assigned.
- Acetyl-CoA + D-Glucosamine 1-phosphate → N-Acetyl-D-glucosamine 1-phosphate + Coenzyme A + H+ in the cytosol. Glucosamine-1-phosphate N-acetyltransferase (EC 2.3.1.157), encoded by glmU.
- N-Acetyl-D-glucosamine 1-phosphate + H+ + UTP → Diphosphate + UDP-N-acetyl-D-glucosamine in the cytosol. UDP-N-acetylglucosamine diphosphorylase (EC 2.7.7.23), encoded by glmU.
- Phosphoenolpyruvate + UDP-N-acetyl-D-glucosamine → Phosphate + UDP-N-acetyl-3-O-(1-carboxyvinyl)-D-glucosamine in the cytosol. UDP-N-acetylglucosamine 1-carboxyvinyltransferase (EC 2.5.1.7), encoded by murA.
- H+ + Nicotinamide adenine dinucleotide phosphate - reduced + UDP-N-acetyl-3-O-(1-carboxyvinyl)-D-glucosamine → Nicotinamide adenine dinucleotide phosphate + UDP-N-acetylmuramate in the cytosol. UDP-N-acetylenolpyruvoylglucosamine reductase (EC 1.3.1.98), encoded by CpATCC19410_RS01320.
- L-Alanine + ATP + UDP-N-acetylmuramate → ADP + H+ + Phosphate + UDP-N-acetylmuramoyl-L-alanine in the cytosol. UDP-N-acetylmuramoyl-L-alanine synthetase (EC 6.3.2.8), encoded by murC.
- ATP + D-Glutamate + UDP-N-acetylmuramoyl-L-alanine → ADP + H+ + Phosphate + UDP-N-acetylmuramoyl-L-alanyl-D-glutamate in the cytosol. UDP-N-acetylmuramoyl-L-alanyl-D-glutamate synthetase (EC 6.3.2.9), encoded by murD.
- Meso-2,6-Diaminoheptanedioate + ATP + UDP-N-acetylmuramoyl-L-alanyl-D-glutamate → ADP + H+ + Phosphate + UDP-N-acetylmuramoyl-L-alanyl-D-gamma-glutamyl-meso-2,6-diaminopimelate in the cytosol. UDP-N-acetylmuramoyl-L-alanyl-D-glutamyl-meso-2,6-diaminopimelate synthetase (EC 6.3.2.13), encoded by CpATCC19410_RS00815 or CpATCC19410_RS06170.
- CTP + D-Glucose 1-phosphate + H+ ⇌ Diphosphate + CDP-glucose in the cytosol. Alpha-D-glucose cytidylyltransferase (EC 2.7.7.33), no gene assigned.
- CDP-glucose → H2O + CDP-4-dehydro-6-deoxy-D-glucose in the cytosol. CDP glucose 4 6 dehydratase (EC 4.2.1.45), no gene assigned.
- H+ + Nicotinamide adenine dinucleotide - reduced + CDP-4-dehydro-6-deoxy-D-glucose → H2O + Nicotinamide adenine dinucleotide + CDP-4-dehydro-3-6-dideoxy-D-glucose in the cytosol. CDP 4 dehydro 6 deoxyglucose reductase, no gene assigned.
- H+ + Nicotinamide adenine dinucleotide - reduced + CDP-4-dehydro-3-6-dideoxy-D-glucose → Nicotinamide adenine dinucleotide + CDP-abequose in the cytosol. CDP abequose synthase, no gene assigned.
- CDP-abequose + Undecaprenyl diphosphate galactose-rhamnose-mannose → CDP + H+ + Undecaprenyl diphosphate galactose-rhamnose-mannose-abequose in the cytosol. Abequosyl transferase, no gene assigned.
- Acetyl-CoA + Undecaprenyl diphosphate galactose-rhamnose-mannose-abequose → Coenzyme A + Undecaprenyl diphosphate galactose-rhamnose-mannose-abequose-acetyl in the cytosol. O-antigen Acetyl-Transferase, no gene assigned.
- DTTP + D-Glucose 1-phosphate + H+ → DTDPglucose + Diphosphate in the cytosol. Glucose-1-phosphate thymidylyltransferase (EC 2.7.7.24), encoded by rfbA.
- DTDPglucose → DTDP-4-dehydro-6-deoxy-D-glucose + H2O in the cytosol. DTDPglucose 4,6-dehydratase (EC 4.2.1.46), encoded by wzt or rfbB.
- DTDP-4-dehydro-6-deoxy-D-glucose → DTDP-4-dehydro-6-deoxy-L-mannose in the cytosol. DTDP-4-dehydrorhamnose 3,5-epimerase (EC 5.1.3.13), no gene assigned.
- D-Glucose 1-phosphate + H+ + UTP → Diphosphate + UDPglucose in the cytosol. UTP-glucose-1-phosphate uridylyltransferase (irreversible) (EC 2.7.7.9), encoded by CpATCC19410_RS09875.
- D-Fructose 6-phosphate + L-Glutamine → D-Glucosamine 6-phosphate + L-Glutamate in the cytosol. Glutamine-fructose-6-phosphate transaminase (EC 2.6.1.16), encoded by glmS.
- D-Glucosamine 1-phosphate ⇌ D-Glucosamine 6-phosphate in the cytosol. Phosphoglucosamine mutase (EC 5.4.2.10), no gene assigned.
- D-Glutamate ⇌ L-Glutamate in the cytosol. Glutamate racemase (EC 5.1.1.3), encoded by murI.
- GDP + H+ + D-Mannose 1-phosphate → GDP-D-mannose + Phosphate in the cytosol. Mannose-1-phosphate guanylyltransferase (GDP) (EC 2.7.7.22), encoded by manB.
- GDP-D-mannose + H2O → GDP + H+ + D-Mannose in the cytosol. GDP-mannose mannosyl hydrolase, no gene assigned.
- GDP-D-mannose + Undecaprenyl diphosphate galactose-rhamnose → GDP + H+ + Undecaprenyl diphosphate galactose-rhamnose-mannose in the cytosol. Mannosyl transferase, no gene assigned.
- H2O + 1D-myo-Inositol 1-phosphate → Myo-Inositol + Phosphate in the cytosol. Myo-inositol 1-phosphatase (EC 3.1.3.25), encoded by CpATCC19410_RS02920 or CpATCC19410_RS06390.
- 2 Undecaprenyl-diphospho-N-acetylmuramoyl-(N-acetylglucosamine)-L-ala-D-glu-meso-2,6-diaminopimeloyl-D-ala-D-ala → 2 H+ + Two linked disacharide pentapeptide murein units (uncrosslinked, middle of chain) + 2 Undecaprenyl diphosphate in the extracellular space. Murein polymerizing transglycosylase, encoded by CpATCC19410_RS10375.
- Two linked disacharide pentapeptide murein units (uncrosslinked, middle of chain) → D-Alanine + Two disacharide linked murein units, pentapeptide crosslinked tetrapeptide (A2pm->D-ala) (middle of chain) in the extracellular space. Murein crosslinking transpeptidase 1A:(A2pm->D-ala) (periplasm), encoded by CpATCC19410_RS10375.
- Two linked disacharide pentapeptide murein units (uncrosslinked, middle of chain) → D-Alanyl-D-alanine + Two disacharide linked murein units, pentapeptide corsslinked tripeptide (A2pm->A2pm) (middle of chain) in the extracellular space. Murein crosslinking transpeptidase 1B:(A2pm->A2pm) (periplasm), encoded by CpATCC19410_RS10375.
- Two linked disacharide pentapeptide murein units (uncrosslinked, middle of chain) + Undecaprenyl-diphospho-N-acetylmuramoyl-(N-acetylglucosamine)-L-ala-D-glu-meso-2,6-diaminopimeloyl-D-ala-D-ala → H+ + Three linked disacharide pentapeptide murein units (uncrosslinked, middle of chain) + Undecaprenyl diphosphate in the extracellular space. Murein polymerizing transglycosylase 2 (three linked units), encoded by CpATCC19410_RS10375.
- Three linked disacharide pentapeptide murein units (uncrosslinked, middle of chain) → 2 D-Alanine + Three disacharide linked murein units (pentapeptide crosslinked tetrapeptide (A2pm->D-ala) tetrapeptide corsslinked tetrapeptide (A2pm->D-ala)) (middle of chain) in the extracellular space. Murein crosslinking transpeptidase 1A:(A2pm->D-ala) (periplasm), encoded by CpATCC19410_RS10375.
- H2O + Undecaprenyl diphosphate → H+ + Phosphate + Undecaprenyl phosphate in the cytosol. Undecaprenyl-diphosphatase, encoded by WP_013241910.1 or CpATCC19410_RS03280 or CpATCC19410_RS01895.
- 2 H+ + Undecaprenyl phosphate + UDPgalactose → UMP + Undecaprenyl diphosphate galactose in the cytosol. Undecaprenol-phosphate galactosephosphotransferase, no gene assigned.
- DTDP-L-rhamnose + Undecaprenyl diphosphate galactose → DTDP + H+ + Undecaprenyl diphosphate galactose-rhamnose in the cytosol. Rhamnosyl transferase, no gene assigned.

Genes: WP_013241771.1, CpATCC19410_RS06205, CpATCC19410_RS01200, CpATCC19410_RS09020, glmU, rfbA, CpATCC19410_RS09875, glmS, murI, manB, CpATCC19410_RS10375, CpATCC19410_RS02920, CpATCC19410_RS06390, mraY, wzt, rfbB, CpATCC19410_RS00815, CpATCC19410_RS06170, murA, murG, murD, murC, CpATCC19410_RS01320, WP_013241910.1, CpATCC19410_RS03280, CpATCC19410_RS01895, CpATCC19410_RS06175